Organism: Colletotrichum gloeosporioides. Proteins placed by automatic annotation (unreviewed entries).

Sub-pathway: IMP from 5-formamido-1-(5-phospho-D-ribosyl)imidazole-4-carboxamide
Step 1 of 1: IMP cyclohydrolase (EC 3.5.4.10); phosphoribosylaminoimidazolecarboxamide formyltransferase (EC 2.1.2.3). Genes: GCG54_00004770 (A0A8H4FIK2)
  IMP + H2O = 5-formamido-1-(5-phospho-D-ribosyl)imidazole-4-carboxamide [RHEA:18445]
  (6R)-10-formyltetrahydrofolate + 5-amino-1-(5-phospho-beta-D-ribosyl)imidazole-4-carboxamide = 5-formamido-1-(5-phospho-D-ribosyl)imidazole-4-carboxamide + (6S)-5,6,7,8-tetrahydrofolate [RHEA:22192]

Sub-pathway: N(1)-(5-phospho-D-ribosyl)glycinamide from 5-phospho-alpha-D-ribose 1-diphosphate
Step 1 of 2: amidophosphoribosyltransferase (EC 2.4.2.14). Genes: GCG54_00002200 (A0A8H4C8P8)
  5-phospho-beta-D-ribosylamine + L-glutamate + diphosphate = 5-phospho-alpha-D-ribose 1-diphosphate + L-glutamine + H2O [RHEA:14905]

Sub-pathway: N(2)-formyl-N(1)-(5-phospho-D-ribosyl)glycinamide from N(1)-(5-phospho-D-ribosyl)glycinamide (10-formyl THF route)
Step 1 of 1: phosphoribosylglycinamide formyltransferase 1 (EC 2.1.2.2). Genes: GCG54_00009677 (A0A8H4FI08)
  N(1)-(5-phospho-beta-D-ribosyl)glycinamide + (6R)-10-formyltetrahydrofolate = N(2)-formyl-N(1)-(5-phospho-beta-D-ribosyl)glycinamide + (6S)-5,6,7,8-tetrahydrofolate + H(+) [RHEA:15053]

Sub-pathway: 5-amino-1-(5-phospho-D-ribosyl)imidazole from N(2)-formyl-N(1)-(5-phospho-D-ribosyl)glycinamide
Step 1 of 2: phosphoribosylformylglycinamidine synthase (EC 6.3.5.3). Genes: GCG54_00001541 (A0A8H4CW95)
  N(2)-formyl-N(1)-(5-phospho-beta-D-ribosyl)glycinamide + L-glutamine + ATP + H2O = 2-formamido-N(1)-(5-O-phospho-beta-D-ribosyl)acetamidine + L-glutamate + ADP + phosphate + H(+) [RHEA:17129]
Step 2 of 2: phosphoribosylformylglycinamidine cyclo-ligase (EC 6.3.3.1); phosphoribosylamine--glycine ligase (EC 6.3.4.13). Genes: GCG54_00006253 (A0A8H4CM98)
  2-formamido-N(1)-(5-O-phospho-beta-D-ribosyl)acetamidine + ATP = 5-amino-1-(5-phospho-beta-D-ribosyl)imidazole + ADP + phosphate + H(+) [RHEA:23032]
  5-phospho-beta-D-ribosylamine + glycine + ATP = N(1)-(5-phospho-beta-D-ribosyl)glycinamide + ADP + phosphate + H(+) [RHEA:17453]

Sub-pathway: 5-amino-1-(5-phospho-D-ribosyl)imidazole-4-carboxylate from 5-amino-1-(5-phospho-D-ribosyl)imidazole (carboxylase route)
Step 1 of 1: phosphoribosylaminoimidazole carboxylase (EC 4.1.1.21). Genes: GCG54_00004551 (A0A8H4CGD4)
  5-amino-1-(5-phospho-D-ribosyl)imidazole-4-carboxylate + H(+) = 5-amino-1-(5-phospho-beta-D-ribosyl)imidazole + CO2 [RHEA:10792]

Not placed at a step:
Other members. Genes: GCG54_00008744 (A0A8H4FM70)

Pathway: IMP biosynthesis via de novo pathway (purine metabolism) in Colletotrichum gloeosporioides.
